A KEGG organism pathway
Organism: Alkalicoccobacillus gibsonii (Prokaryotes > Bacteria > Bacilli > Alkalicoccobacillus)
The steps and any description are KEGG's general ones. This genome's genes are matched to them by orthology.

[Reactions]
Geranylgeranyl diphosphate => Prephytoene diphosphate. 2 Geranylgeranyl diphosphate <=> Diphosphate + Prephytoene diphosphate (R02065, EC 2.5.1.32). Catalysed by 15-cis-phytoene synthase: BGM20_20685.
Prephytoene diphosphate => 15-cis-Phytoene. Prephytoene diphosphate <=> Diphosphate + 15-cis-Phytoene (R04218, EC 2.5.1.32). Catalysed by 15-cis-phytoene synthase: BGM20_20685.
Prephytoene diphosphate => 15-cis-Phytoene. Prephytoene diphosphate <=> all-trans-Phytoene + Diphosphate (R07270, EC 2.5.1.32). Catalysed by 15-cis-phytoene synthase: BGM20_20685.

This pathway is Carotenoid biosynthesis - Alkalicoccobacillus gibsonii.
KEGG pathway bgi00906
Class: Metabolism > Metabolism of terpenoids and polyketides
